Pathway: Butanoate metabolism - Cryobacterium arcticum
KEGG pathway cart00650
Organism: Cryobacterium arcticum (Prokaryotes > Bacteria > Actinomycetota > Cryobacterium)
Projected from a reference pathway through KEGG orthologs, so not all of it need apply to this organism.
Class: Metabolism > Carbohydrate metabolism

## GABA (gamma-Aminobutyrate) shunt (module M00027, complete in this genome)
(1) L-Glutamate => 4-Aminobutanoate. L-Glutamate <=> 4-Aminobutanoate + CO2 (R00261, EC 4.1.1.15). Catalysed by glutamate decarboxylase: PA27867_1442.
(2) 4-Aminobutanoate <=> Succinate semialdehyde. 4-Aminobutanoate + 2-Oxoglutarate <=> Succinate semialdehyde + L-Glutamate (R01648, EC 2.6.1.19). Catalysed by 4-aminobutyrate aminotransferase / (S)-3-amino-2-methylpropionate transaminase / 5-aminovalerate transaminase: PA27867_0858, PA27867_0860.
(3) Succinate semialdehyde => Succinate. Succinate semialdehyde + NAD+ + H2O <=> Succinate + NADH + H+ (R00713, EC 1.2.1.16). Catalysed by succinate-semialdehyde dehydrogenase / glutarate-semialdehyde dehydrogenase: PA27867_0537, PA27867_1025, PA27867_3398. Alternatively: Succinate semialdehyde + NADP+ + H2O <=> Succinate + NADPH + H+ (R00714, EC 1.2.1.16, 1.2.1.79). Catalysed by succinate-semialdehyde dehydrogenase / glutarate-semialdehyde dehydrogenase: PA27867_0537, PA27867_1025, PA27867_3398.

## Further reactions
* Acetyl-CoA <=> Acetoacetyl-CoA. 2 Acetyl-CoA <=> CoA + Acetoacetyl-CoA (R00238, EC 2.3.1.9). Catalysed by acetyl-CoA C-acetyltransferase: PA27867_0040, PA27867_1969.
* Acetoacetate <=> (R)-3-Hydroxybutanoate. (R)-3-Hydroxybutanoate + NAD+ <=> Acetoacetate + NADH + H+ (R01361, EC 1.1.1.30). Catalysed by 3-hydroxybutyrate dehydrogenase: PA27867_0043.
* Acetoacetate <=> Acetoacetyl-CoA. Succinyl-CoA + Acetoacetate <=> Succinate + Acetoacetyl-CoA (R00410, EC 2.8.3.5). Catalysed by 3-oxoacid CoA-transferase subunit A: PA27867_0042; 3-oxoacid CoA-transferase subunit B: PA27867_0041.
* Propan-2-ol <=> Acetone. Propan-2-ol + NAD+ <=> Acetone + NADH + H+ (R10703, EC 1.1.1.-). Catalysed by alcohol dehydrogenase: PA27867_2247.
* Succinate <=> Fumarate. Quinone + Succinate <=> Hydroquinone + Fumarate (R02164, EC 1.3.5.1). Catalysed by succinate dehydrogenase flavoprotein subunit: PA27867_0588; succinate dehydrogenase iron-sulfur subunit: PA27867_0587; succinate dehydrogenase cytochrome b subunit: PA27867_0590; succinate dehydrogenase membrane anchor subunit: PA27867_0589.
* Pyruvate => Acetyl-CoA. Acetyl-CoA + Formate <=> CoA + Pyruvate (R00212, EC 2.3.1.54). Catalysed by formate C-acetyltransferase: PA27867_1434.
* Pyruvate => (S)-2-Acetolactate. (S)-2-Acetolactate + CO2 <=> 2 Pyruvate (R00226, EC 2.2.1.6). Catalysed by acetolactate synthase I/II/III large subunit: PA27867_0966, PA27867_2251; acetolactate synthase I/III small subunit: PA27867_2250.
* (S)-2-Acetolactate => (R)-Acetoin. (S)-2-Acetolactate <=> (R)-Acetoin + CO2 (R02948, EC 4.1.1.5). Catalysed by acetolactate decarboxylase: PA27867_0370, PA27867_0967.
* (R)-Acetoin <=> (R,R)-Butane-2,3-diol. (R,R)-Butane-2,3-diol + NAD+ <=> (R)-Acetoin + NADH + H+ (R02946, EC 1.1.1.4). Catalysed by meso-butanediol dehydrogenase / (S,S)-butanediol dehydrogenase / diacetyl reductase: PA27867_2509.
* Diacetyl => (R)-Acetoin. (R)-Acetoin + NAD+ <=> Diacetyl + NADH + H+ (R02855, EC 1.1.1.303). Catalysed by meso-butanediol dehydrogenase / (S,S)-butanediol dehydrogenase / diacetyl reductase: PA27867_2509.
* Diacetyl => (S)-Acetoin. Diacetyl + NADH + H+ <=> (S)-Acetoin + NAD+ (R09078, EC 1.1.1.304). Catalysed by meso-butanediol dehydrogenase / (S,S)-butanediol dehydrogenase / diacetyl reductase: PA27867_2509.
* (S)-Acetoin <=> (S,S)-Butane-2,3-diol. (S,S)-Butane-2,3-diol + NAD+ <=> (S)-Acetoin + NADH + H+ (R03707, EC 1.1.1.76). Catalysed by meso-butanediol dehydrogenase / (S,S)-butanediol dehydrogenase / diacetyl reductase: PA27867_2509.
* Butanal => Butanoyl-CoA. Butanal + CoA + NAD+ <=> Butanoyl-CoA + NADH + H+ (R01172, EC 1.2.1.10). Catalysed by acetaldehyde dehydrogenase / alcohol dehydrogenase: PA27867_0904.
* meso-2,3-Butanediol <=> (R)-Acetoin. meso-2,3-Butanediol + NAD+ <=> (R)-Acetoin + NADH + H+ (R10505, EC 1.1.1.-). Catalysed by meso-butanediol dehydrogenase / (S,S)-butanediol dehydrogenase / diacetyl reductase: PA27867_2509.

## Modules complete in this genome
* GABA (gamma-Aminobutyrate) shunt (M00027)
